2666183.42 (emmamglass/ProbioticsAndWomensHealth): Chlorocyclohexane and chlorobenzene degradation
Organism: Pseudomonas juntendi
12 reactions and 12 genes.
The model file names no subsystems; reactions are grouped by the subsystem or pathway that their identifiers have in BiGG, VMH, KEGG or MetaCyc, so a group may be only a fragment of its pathway.
The model names genes by KEGG entries, such as hme:HFX_2390. These are probably homologs, not this organism's own genes.

1. 1,3,4,6-Tetrachloro-1,4-cyclohexadiene chlorohydrolase (rxn20040_c), EC 3.8.1.5
   1,3,4,6-Tetrachloro-1,4-cyclohexadiene + H2O <=> H+ + Cl- + 2,4,5-Trichloro-2,5-cyclohexadiene-1-ol  (cytosol)
   Genes: hme:HFX_2390 or dia:Dtpsy_1592

2. LINB2-RXN (rxn20041_c), EC 3.8.1.5
   2,4,5-Trichloro-2,5-cyclohexadiene-1-ol + H2O <=> Cl- + 2,5-Dichloro-2,5-cyclohexadiene-1,4-diol + H+  (cytosol)
   Genes: hme:HFX_2390 or dia:Dtpsy_1592

3. beta-hexachlorocyclohexane halidohydrolase (rxn07484_c), EC 3.8.1.5
   beta-BHC + H2O <=> beta-2,3,4,5,6-Pentachlorocyclohexanol + H+ + Cl-  (cytosol)
   Genes: hme:HFX_2390 or dia:Dtpsy_1592

4. beta-2,3,4,5,6-Pentachlorocyclohexanol halidohydrolase (rxn07485_c), EC 3.8.1.5
   H2O + beta-2,3,4,5,6-Pentachlorocyclohexanol <=> beta-2,3,5,6-Tetrachloro-1,4-cyclohexanediol + H+ + Cl-  (cytosol)
   Genes: hme:HFX_2390 or dia:Dtpsy_1592

5. rxn03691 (rxn03691_c), EC 5.5.1.1
   3-Chloro-cis,cis-muconate + H+ <=> Protoanemonin + CO2 + Cl-  (cytosol)
   Genes: ppg:PputGB1_2204

6. Chloroacetic acid halidohydrolase (rxn03599_c), EC 3.8.1.2, 3.8.1.3
   H2O + Chloroacetic acid <=> H+ + Cl- + Glycolate  (cytosol)
   Genes: thaa:CFI11_09475

7. Protoanemonin lactonohydrolase (rxn03800_c), EC 3.1.1.45
   H2O + Protoanemonin <=> cis-Acetylacrylate + H+  (cytosol)
   Genes: llu:AKJ09_01258 or hyr:BSY239_2371 or nvn:NVIE_024180 or xba:C7S18_18470 or srub:C2R22_03425 or splu:LK06_019055

8. 4-carboxymethylenebut-2-en-4-olide lactonohydrolase (rxn38509_c), EC 3.1.1.45
   trans-4-Carboxymethylenebut-2-en-4-olide + H2O <=> Maleylacetate + H+  (cytosol)
   Genes: llu:AKJ09_01258 or hyr:BSY239_2371 or nvn:NVIE_024180 or xba:C7S18_18470 or srub:C2R22_03425 or splu:LK06_019055

9. 4-Carboxymethylenebut-2-en-4-olide lactonohydrolase (rxn38059_c), EC 3.1.1.45
   4-Carboxymethylenebut-2-en-4-olide + H2O <=> H+ + Maleylacetate  (cytosol)
   Genes: llu:AKJ09_01258 or hyr:BSY239_2371 or nvn:NVIE_024180 or xba:C7S18_18470 or srub:C2R22_03425 or splu:LK06_019055

10. 4-carboxymethylenebut-2-en-4-olide lactonohydrolase (rxn04650_c), EC 3.1.1.45
   2,5-Dichloro-carboxymethylenebut-2-en-4-olide + H2O => 2,5-Dichloro-4-oxohex-2-enedioate + H+  (cytosol)
   Genes: llu:AKJ09_01258 or hyr:BSY239_2371 or nvn:NVIE_024180 or xba:C7S18_18470 or srub:C2R22_03425 or splu:LK06_019055

11. 2,3,5-trichlorodienelactone lactonohydrolase (rxn15998_c), EC 3.1.1.45
   2,3,5-Trichlorodienelactone + H2O => 2,3,5-Trichloromaleylacetate + H+  (cytosol)
   Genes: llu:AKJ09_01258 or hyr:BSY239_2371 or nvn:NVIE_024180 or xba:C7S18_18470 or srub:C2R22_03425 or splu:LK06_019055

12. rxn03706 (rxn03706_c), EC 1.13.11.2
   4-Chlorocatechol + O2 => 5-Chloro-2-hydroxymuconic semialdehyde + H+  (cytosol)
   Genes: afi:Acife_0454 or fre:Franean1_3736